# Sphingolipid metabolism - Tolypothrix sp. PCC 7910
KEGG pathway toq00600
Organism: Tolypothrix sp. PCC 7910 (Prokaryotes > Bacteria > Cyanobacteriota > Tolypothrix)
Derived from the reference map by orthology, which does not show that the pathway is active here.
Class: Metabolism > Lipid metabolism

[Reactions]
- Glucosylceramide => N-Acylsphingosine. Glucosylceramide + H2O <=> D-Glucose + N-Acylsphingosine (R01498, EC 3.2.1.45). Catalysed by non-lysosomal glucosylceramidase: HCG51_14635.
- D-Glucosylsphingosine => Sphingosine. D-Glucosylsphingosine + H2O <=> D-Glucose + Sphingosine (R13178, EC 3.2.1.45). Catalysed by non-lysosomal glucosylceramidase: HCG51_14635.
